Clusters of the STRING functional association network
Organism: Zea mays

Mixed, incl. Cyclin-dependent kinase regulatory subunit, and The WD repeat Cdc20/Fizzy family: A0A1D6E623, A0A1D6ENT8, A0A1D6H2Z1, A0A1D6LMZ7, A0A1Q0ZL85, Cyc3
Cyclin-dependent kinase regulatory subunit, and Cyclin: A0A1D6FPN6, A0A1D6HCP9, A0A1D6JX23, A0A1D6N9D4, IDP847
Mixed, incl. Arsenate reductase activity, and p53-Independent DNA Damage Response: A0A096PHT2, A0A1D6F750, A0A1D6F771, A0A1D6GWK1, A0A1D6P9F1, Wee1, A0A1R3P1Z7, A0A1X7YE50, B4FQJ4_MAIZE, B6TQK1_MAIZE, CCRP1
Mixed, incl. Arsenate reductase activity, and Regulation of cytokinesis: Wee1, A0A1R3P1Z7, B4FQJ4_MAIZE, B6TQK1_MAIZE, CCRP1
Mixed, incl. Cyclin binding, and Rho GTPase-activating protein 1-5: LOC100282297, LOC103640179, B4FJ13_MAIZE, CycD1, B6T606_MAIZE, B8A1M4_MAIZE
Chromosome passenger complex, and PP2CA INTERACTING RING FINGER PROTEIN 2-like: LOC100501244, A0A1D6EUS2, A0A1D6FFQ4, A0A1D6IAP2, A0A1D6L5W6, A0A1D6L5X8, A0A1D6MHQ4, A0A1D6N670, A0A1D6Q2W3, B6UF42_MAIZE, orf121-a-ct
Chromosome passenger complex, and PP2CA INTERACTING RING FINGER PROTEIN 2-like: A0A1D6FFQ4, A0A1D6IAP2, A0A1D6L5X8, A0A1D6Q2W3, B6UF42_MAIZE
SUN domain, and Phosphorylation of the APC/C: A0A1D6FYJ8, LOC100501213, A0A1D6MQI6, A0A1D6P435, B4FCG1_MAIZE, Cl44325_1
Microtubule motor activity, and NMS complex: A0A1D6E4H7, A0A1D6EEH1, A0A1D6ETK7, A0A1D6FA00, Cl34021_1(372), A0A1D6FPI9, A0A1D6FTQ2, A0A1D6FVQ8, A0A1D6GUE8, A0A1D6GZA5, A0A1D6H2N7, LOC103627710, LOC103632344, A0A1D6I4H6, A0A1D6I4H8, A0A1D6I5M5, A0A1D6I701, A0A1D6I801, A0A1D6I820, A0A1D6I9G9, A0A1D6IBP2, A0A1D6IBP3, A0A1D6ICE0, A0A1D6ICK8, LOC100194298, A0A1D6JVG5, LOC103634473, A0A1D6K4V3, A0A1D6KB15, LOC100193929, Pco120628, A0A1D6L1H2, A0A1D6L2A1, A0A1D6LBW0, Pco093770(474), A0A1D6M476, A0A1D6M5Y0, A0A1D6N088, A0A1D6N0V7, AY111254, A0A1D6NLX9, A0A1D6NRX7, A0A1D6NZJ5, A0A1D6PCB4, A0A1D6PX00, A0A1D6PYA3, A0A1D6PYV2, A0A1D6QB35, A0A1D6QTV5, A0A1Q0YZ40, Pco142961, B6SXM5_MAIZE, B8A1F9_MAIZE, C0PDH3_MAIZE, K7U9X1_MAIZE, Cl17969_1, Gpm176, MAD2
Eukaryotic Translation Elongation, and Translationally controlled tumour protein: A0A1D6FMY0, A0A1D6GY43, A0A1D6H6Y0, A0A1D6IJJ1, A0A1D6LSP2, LOC103631478, B6SLK4_MAIZE
Mixed, incl. Kinesin motor, catalytic domain. ATPase., and NMS complex: A0A1D6E4H7, A0A1D6EEH1, A0A1D6ETK7, Cl34021_1(372), A0A1D6FPI9, A0A1D6FTQ2, A0A1D6FVQ8, A0A1D6GUE8, A0A1D6GZA5, A0A1D6H2N7, LOC103627710, LOC103632344, A0A1D6I5M5, A0A1D6I701, A0A1D6I801, A0A1D6I820, A0A1D6IBP2, A0A1D6IBP3, A0A1D6ICE0, A0A1D6ICK8, LOC100194298, A0A1D6JVG5, LOC103634473, A0A1D6K4V3, A0A1D6KB15, LOC100193929, Pco120628, A0A1D6L1H2, A0A1D6L2A1, A0A1D6LBW0, Pco093770(474), A0A1D6M476, A0A1D6M5Y0, A0A1D6N088, A0A1D6N0V7, AY111254, A0A1D6NLX9, A0A1D6NZJ5, A0A1D6PCB4, A0A1D6PX00, A0A1D6PYA3, A0A1D6PYV2, A0A1D6QB35, A0A1D6QTV5, A0A1Q0YZ40, Pco142961, B6SXM5_MAIZE, B8A1F9_MAIZE, C0PDH3_MAIZE, K7U9X1_MAIZE, Cl17969_1, Gpm176, MAD2
Mixed, incl. NMS complex, and Spindle elongation: A0A1D6E4H7, Cl34021_1(372), A0A1D6FTQ2, A0A1D6FVQ8, A0A1D6GUE8, A0A1D6GZA5, LOC103627710, LOC103632344, A0A1D6I5M5, A0A1D6I701, A0A1D6I801, A0A1D6I820, A0A1D6IBP2, A0A1D6IBP3, A0A1D6ICE0, A0A1D6ICK8, LOC100194298, A0A1D6JVG5, LOC103634473, A0A1D6K4V3, A0A1D6KB15, Pco120628, A0A1D6L1H2, A0A1D6LBW0, Pco093770(474), A0A1D6M5Y0, A0A1D6N088, A0A1D6N0V7, AY111254, A0A1D6NZJ5, A0A1D6PCB4, A0A1D6PYA3, A0A1D6PYV2, A0A1D6QB35, A0A1D6QTV5, A0A1Q0YZ40, Pco142961, B6SXM5_MAIZE, K7U9X1_MAIZE, Cl17969_1, Gpm176, MAD2
Mixed, incl. NMS complex, and Spindle elongation: Cl34021_1(372), A0A1D6FTQ2, A0A1D6FVQ8, A0A1D6GUE8, A0A1D6GZA5, LOC103627710, LOC103632344, A0A1D6I5M5, A0A1D6I701, A0A1D6I801, A0A1D6I820, A0A1D6IBP2, A0A1D6IBP3, A0A1D6ICE0, A0A1D6ICK8, LOC100194298, A0A1D6JVG5, LOC103634473, A0A1D6KB15, Pco120628, A0A1D6L1H2, A0A1D6LBW0, Pco093770(474), A0A1D6M5Y0, A0A1D6N088, A0A1D6N0V7, AY111254, A0A1D6PYA3, A0A1D6PYV2, A0A1D6QTV5, Pco142961, B6SXM5_MAIZE, K7U9X1_MAIZE, Cl17969_1, Gpm176, MAD2
Mixed, incl. NMS complex, and Spindle elongation: Cl34021_1(372), A0A1D6FVQ8, A0A1D6GUE8, A0A1D6GZA5, LOC103627710, LOC103632344, A0A1D6I5M5, A0A1D6I701, A0A1D6I801, A0A1D6I820, A0A1D6IBP2, A0A1D6IBP3, A0A1D6ICE0, A0A1D6ICK8, A0A1D6JVG5, LOC103634473, Pco120628, A0A1D6L1H2, A0A1D6LBW0, A0A1D6M5Y0, A0A1D6N088, A0A1D6N0V7, AY111254, A0A1D6PYV2, A0A1D6QTV5, Pco142961, B6SXM5_MAIZE, K7U9X1_MAIZE, Cl17969_1, Gpm176, MAD2
Mixed, incl. NMS complex, and Spindle and kinetochore-associated protein 1: A0A1D6FVQ8, A0A1D6GUE8, LOC103632344, A0A1D6I5M5, A0A1D6I701, A0A1D6I801, A0A1D6IBP2, A0A1D6IBP3, A0A1D6ICE0, A0A1D6ICK8, A0A1D6JVG5, Pco120628, A0A1D6L1H2, A0A1D6LBW0, A0A1D6M5Y0, A0A1D6N088, A0A1D6N0V7, AY111254, A0A1D6PYV2, Pco142961, K7U9X1_MAIZE, Cl17969_1, Gpm176, MAD2
NMS complex, and Spindle and kinetochore-associated protein 1: A0A1D6FVQ8, A0A1D6GUE8, A0A1D6I701, A0A1D6I801, A0A1D6IBP2, A0A1D6IBP3, A0A1D6ICE0, A0A1D6ICK8, Pco120628, A0A1D6L1H2, A0A1D6LBW0, A0A1D6N088, Pco142961, K7U9X1_MAIZE, Cl17969_1, MAD2
NMS complex, and Mad2-like: A0A1D6FVQ8, A0A1D6I701, A0A1D6I801, A0A1D6ICE0, A0A1D6ICK8, Pco120628, A0A1D6L1H2, A0A1D6LBW0, A0A1D6N088, Cl17969_1, MAD2
Spindle checkpoint signaling, and NMS complex: A0A1D6I801, A0A1D6ICK8, A0A1D6L1H2, A0A1D6LBW0, MAD2
Mixed, incl. EB1, C-terminal, and Plus-end directed microtubule sliding: A0A1D6FPI9, A0A1D6H2N7, LOC100193929, A0A1D6NLX9, A0A1D6PX00, B8A1F9_MAIZE, C0PDH3_MAIZE
Kinesin complex: LOC103646439, A0A1D6GCP4, A0A1D6GMT7, A0A1D6HLU3, IDP471, A0A1D6HQR3, A0A1D6J579, A0A1D6JNZ2, A0A1D6KQV9, LOC542638, LOC103644012, A0A1D6L6A3, A0A1D6LED1, LOC100501407, A0A1D6MC17, LOC100384084, A0A1D6N5R6, LOC103637908, LOC103638112, A0A1D6NYT3, A0A1D6PFB0, A0A1D6PPD9, A0A1D6PR67, A0A1D6QVB4, B6SY02_MAIZE, B6U192_MAIZE, K7UWH9_MAIZE
Kinesin complex: LOC103646439, A0A1D6GCP4, A0A1D6HLU3, IDP471, A0A1D6HQR3, A0A1D6J579, A0A1D6JNZ2, LOC542638, LOC103644012, A0A1D6L6A3, A0A1D6LED1, LOC100501407, A0A1D6MC17, LOC100384084, A0A1D6N5R6, LOC103637908, LOC103638112, A0A1D6NYT3, A0A1D6PFB0, A0A1D6PPD9, A0A1D6PR67, K7UWH9_MAIZE
Kinesin complex: LOC103646439, IDP471, A0A1D6HQR3, A0A1D6J579, A0A1D6JNZ2, LOC542638, LOC103644012, A0A1D6L6A3, A0A1D6MC17, LOC100384084, A0A1D6N5R6, LOC103638112, A0A1D6NYT3, A0A1D6PFB0, A0A1D6PPD9, A0A1D6PR67, K7UWH9_MAIZE
Kinesin complex: IDP471, A0A1D6HQR3, A0A1D6J579, LOC542638, A0A1D6MC17, LOC100384084, A0A1D6N5R6, A0A1D6NYT3, A0A1D6PFB0, A0A1D6PPD9, A0A1D6PR67, K7UWH9_MAIZE
Plus-end-directed microtubule motor activity, and Plus-end directed microtubule sliding: LOC542638, LOC100384084, A0A1D6N5R6, A0A1D6NYT3, A0A1D6PFB0, A0A1D6PPD9, A0A1D6PR67
Mixed, incl. TPR repeat-containing thioredoxin TTL1-4, and Nucleoporin Nup186/Nup192/Nup205: A0A1D6E506, A0A1D6E8T9, A0A1D6EFR7, A0A1D6EIC8, A0A1D6F857, A0A1D6FIS8, A0A1D6FN29, A0A1D6FYP4, A0A1D6G4W8, A0A1D6GC98, A0A1D6GNS1, A0A1D6HKP2, A0A1D6HMD3, LOC100384417, A0A1D6I9D4, A0A1D6J022, A0A1D6JCB8, A0A1D6K7V4, A0A1D6KIP3, ub2, A0A1D6KVR8, A0A1D6L7X0, A0A1D6M6X5, A0A1D6MAM0, A0A1D6MDH7, A0A1D6MVL9, TIDP2945, A0A1D6NCS8, A0A1D6NDP2, A0A1D6NJK2, LOC100502390, A0A1D6PNF3, B4F8Q0_MAIZE, Umc2530, B4FAP9_MAIZE, Cl15737_-2, B6SSY1_MAIZE, C0PCY6_MAIZE, C4J723_MAIZE, K7TGH2_MAIZE, K7TYW1_MAIZE, Pco063627, K7VAU0_MAIZE, K7VJP9_MAIZE
Mixed, incl. Nucleoporin Nup186/Nup192/Nup205, and CH domain superfamily: A0A1D6E506, A0A1D6E8T9, A0A1D6EFR7, A0A1D6EIC8, A0A1D6F857, A0A1D6FIS8, A0A1D6FN29, A0A1D6FYP4, A0A1D6G4W8, A0A1D6GC98, A0A1D6GNS1, A0A1D6HKP2, A0A1D6HMD3, LOC100384417, A0A1D6I9D4, A0A1D6J022, A0A1D6JCB8, A0A1D6K7V4, A0A1D6KIP3, ub2, A0A1D6KVR8, A0A1D6L7X0, A0A1D6M6X5, A0A1D6MAM0, A0A1D6MDH7, A0A1D6MVL9, TIDP2945, A0A1D6NCS8, A0A1D6NJK2, A0A1D6PNF3, Umc2530, B4FAP9_MAIZE, Cl15737_-2, B6SSY1_MAIZE, C0PCY6_MAIZE, C4J723_MAIZE, K7TGH2_MAIZE, Pco063627, K7VJP9_MAIZE
Mixed, incl. Nucleoporin Nup186/Nup192/Nup205, and Spindle pole body-associated protein Vik1/Cik1, microtubule binding domain: A0A1D6EFR7, A0A1D6F857, A0A1D6G4W8, A0A1D6GC98, A0A1D6HKP2, LOC100384417, A0A1D6J022, A0A1D6JCB8, A0A1D6K7V4, A0A1D6KIP3, ub2, A0A1D6KVR8, A0A1D6MAM0, TIDP2945, A0A1D6PNF3, C4J723_MAIZE, K7TGH2_MAIZE
Mixed, incl. Spindle pole body-associated protein Vik1/Cik1, microtubule binding domain, and Nucleoporin Nup186/Nup192/Nup205: A0A1D6EFR7, A0A1D6F857, A0A1D6G4W8, A0A1D6GC98, A0A1D6K7V4, A0A1D6KIP3, ub2, TIDP2945, A0A1D6PNF3, C4J723_MAIZE, K7TGH2_MAIZE
Mixed, incl. Calponin homology (CH) domain, and Nucleoporin Nup186/Nup192/Nup205: A0A1D6G4W8, A0A1D6GC98, A0A1D6KIP3, TIDP2945, A0A1D6PNF3, C4J723_MAIZE
Mixed, incl. Hyaluronan biosynthesis and export, and Zinc-binding domain, present in Dystrophin, CREB-binding protein.: A0A1D6EIC8, A0A1D6FIS8, A0A1D6GNS1, A0A1D6I9D4, A0A1D6L7X0, A0A1D6M6X5, A0A1D6MDH7, A0A1D6MVL9, A0A1D6NCS8, Umc2530, B4FAP9_MAIZE, Cl15737_-2, B6SSY1_MAIZE, C0PCY6_MAIZE, Pco063627, K7VJP9_MAIZE
Mixed, incl. Hyaluronan biosynthesis and export, and DIL domain: A0A1D6EIC8, A0A1D6L7X0, A0A1D6M6X5, A0A1D6MDH7, A0A1D6MVL9, B6SSY1_MAIZE, C0PCY6_MAIZE, K7VJP9_MAIZE
Mixed, incl. MalT-like TPR region, and LNK family: A0A1D6FIS8, A0A1D6I9D4, Umc2530, B4FAP9_MAIZE, Cl15737_-2, Pco063627
TPR repeat-containing thioredoxin TTL1-4, and Ketol-acid reductoisomerase, N-terminal: A0A1D6NDP2, LOC100502390, B4F8Q0_MAIZE, K7TYW1_MAIZE, K7VAU0_MAIZE
Mitotic Telophase/Cytokinesis, and Condensin complex: A0A1D6E731, A0A1D6EX43, LOC103648287, A0A1D6FEB7, A0A1D6GEX8, A0A1D6GUD2, A0A1D6GXP9, LOC103631880, A0A1D6I246, A0A1D6ID51, A0A1D6IM47, A0A1D6IW93, LOC100304299, A0A1D6IXQ6, A0A1D6J6U8, A0A1D6J918, A0A1D6J9L0, A0A1D6JD87, A0A1D6JG04, A0A1D6JQP7, A0A1D6JUA5, A0A1D6KC52, A0A1D6KLM4, A0A1D6KRU0, A0A1D6KXH8, A0A1D6KXS3, LOC109943563, A0A1D6LEI1, A0A1D6LJ87, A0A1D6LQH4, A0A1D6LTQ6, A0A1D6LX69, A0A1D6LXV5, Gpm650, A0A1D6MDS3, Afd1, LOC103630807, A0A1D6MYZ0, A0A1D6N452, Umc1400, A0A1D6N503, A0A1D6N677, A0A1D6N679, A0A1D6NNW7, A0A1D6NQQ2, A0A1D6NZ16, A0A1D6P4X4, A0A1D6P5Q4, A0A1D6PUE4, A0A1D6PWD1, A0A1D6PXQ8, A0A1D6Q179, A0A1D6Q4R6, LOC103654220, A0A1D6QE75, C0PDM6_MAIZE, K7VMM8_MAIZE, Cl57132_1
Mitotic Telophase/Cytokinesis: A0A1D6E731, LOC103648287, A0A1D6FEB7, A0A1D6GUD2, A0A1D6GXP9, LOC103631880, A0A1D6I246, LOC100304299, A0A1D6IXQ6, A0A1D6J6U8, A0A1D6J918, A0A1D6J9L0, A0A1D6JD87, A0A1D6JG04, A0A1D6JQP7, A0A1D6KC52, A0A1D6KLM4, A0A1D6KRU0, A0A1D6KXH8, LOC109943563, A0A1D6LEI1, A0A1D6LTQ6, A0A1D6LX69, A0A1D6MDS3, Afd1, LOC103630807, Umc1400, A0A1D6N503, A0A1D6N677, A0A1D6N679, A0A1D6NQQ2, A0A1D6NZ16, A0A1D6P4X4, A0A1D6P5Q4, A0A1D6PUE4, A0A1D6PWD1, A0A1D6Q179, A0A1D6Q4R6, LOC103654220, A0A1D6QE75, C0PDM6_MAIZE, K7VMM8_MAIZE
Mitotic Telophase/Cytokinesis: A0A1D6E731, LOC103648287, A0A1D6FEB7, A0A1D6GUD2, A0A1D6GXP9, LOC103631880, A0A1D6I246, LOC100304299, A0A1D6IXQ6, A0A1D6J6U8, A0A1D6J918, A0A1D6JD87, A0A1D6JG04, A0A1D6KC52, A0A1D6KLM4, A0A1D6KRU0, A0A1D6KXH8, LOC109943563, A0A1D6LEI1, A0A1D6LTQ6, A0A1D6LX69, A0A1D6MDS3, Afd1, LOC103630807, Umc1400, A0A1D6N503, A0A1D6N677, A0A1D6N679, A0A1D6NQQ2, A0A1D6NZ16, A0A1D6P5Q4, A0A1D6PWD1, A0A1D6Q4R6, LOC103654220, A0A1D6QE75, C0PDM6_MAIZE, K7VMM8_MAIZE
Mitotic Telophase/Cytokinesis: A0A1D6E731, LOC103648287, A0A1D6GXP9, LOC103631880, A0A1D6I246, LOC100304299, A0A1D6IXQ6, A0A1D6J6U8, A0A1D6J918, A0A1D6JD87, A0A1D6KLM4, A0A1D6KRU0, A0A1D6KXH8, LOC109943563, A0A1D6LEI1, A0A1D6LTQ6, A0A1D6LX69, A0A1D6MDS3, Afd1, LOC103630807, Umc1400, A0A1D6N503, A0A1D6N677, A0A1D6N679, A0A1D6NQQ2, A0A1D6NZ16, A0A1D6P5Q4, A0A1D6Q4R6, LOC103654220, A0A1D6QE75, C0PDM6_MAIZE, K7VMM8_MAIZE
Mitotic Telophase/Cytokinesis: A0A1D6E731, LOC103648287, A0A1D6GXP9, LOC103631880, A0A1D6I246, LOC100304299, A0A1D6IXQ6, A0A1D6J918, A0A1D6JD87, A0A1D6KLM4, A0A1D6KRU0, A0A1D6KXH8, LOC109943563, A0A1D6LTQ6, A0A1D6LX69, A0A1D6MDS3, Afd1, LOC103630807, Umc1400, A0A1D6N677, A0A1D6N679, A0A1D6NZ16, A0A1D6P5Q4, A0A1D6Q4R6, LOC103654220, A0A1D6QE75, K7VMM8_MAIZE
Cohesin complex, and Mitotic sister chromatid cohesion: A0A1D6E731, LOC103648287, LOC103631880, A0A1D6I246, LOC100304299, A0A1D6IXQ6, A0A1D6J918, A0A1D6JD87, A0A1D6KLM4, LOC109943563, A0A1D6LX69, A0A1D6MDS3, Afd1, LOC103630807, Umc1400, A0A1D6N677, A0A1D6N679, A0A1D6NZ16, LOC103654220, A0A1D6QE75, K7VMM8_MAIZE
Cohesin complex, and Sister chromatid cohesion protein Pds5: A0A1D6E731, A0A1D6I246, LOC100304299, A0A1D6IXQ6, A0A1D6J918, A0A1D6JD87, A0A1D6KLM4, LOC109943563, A0A1D6MDS3, Afd1, LOC103630807, A0A1D6N677, A0A1D6N679, A0A1D6NZ16, LOC103654220, K7VMM8_MAIZE
